Pathway: Fructose and mannose metabolism - Desulfovibrio mangrovi
KEGG pathway psyf00051
Organism: Desulfovibrio mangrovi (Prokaryotes > Bacteria > Thermodesulfobacteriota > Desulfovibrio)
Projected from a reference pathway through KEGG orthologs, so not all of it need apply to this organism.
Only part of this genome's gene assignments is listed here.
Class: Metabolism > Carbohydrate metabolism

GDP-Man biosynthesis, Fru-6P => GDP-Man (module M01000, complete in this genome):
1. D-Fructose 6-phosphate <=> D-Mannose 6-phosphate. D-Mannose 6-phosphate <=> D-Fructose 6-phosphate (R00772, EC 5.3.1.8). Catalysed by mannose-1-phosphate guanylyltransferase / mannose-6-phosphate isomerase: N1030_00765, N1030_01175.
2. D-Mannose 6-phosphate <=> D-Mannose 1-phosphate (R01818, EC 5.4.2.8). Catalysed by phosphomannomutase: N1030_00770; phosphomannomutase / phosphoglucomutase: N1030_01180, N1030_10345.
3. D-Mannose 1-phosphate => GDP-mannose. GTP + D-Mannose 1-phosphate <=> Diphosphate + GDP-mannose (R00885, EC 2.7.7.13). Catalysed by mannose-1-phosphate guanylyltransferase / mannose-6-phosphate isomerase: N1030_00765, N1030_01175.

GDP-L-Fuc biosynthesis, GDP-Man => GDP-L-Fuc (module M01016, complete in this genome):
1. GDP-mannose => GDP-4-dehydro-6-deoxy-D-mannose. GDP-mannose <=> GDP-4-dehydro-6-deoxy-D-mannose + H2O (R00888, EC 4.2.1.47). Catalysed by GDPmannose 4,6-dehydratase: gmd (N1030_01185), N1030_11000, gmd (N1030_14890).
2. GDP-4-dehydro-6-deoxy-D-mannose => GDP-L-fucose. GDP-L-fucose + NADP+ <=> GDP-4-dehydro-6-deoxy-D-mannose + NADPH + H+ (R05692, EC 1.1.1.271). Catalysed by GDP-L-fucose synthase: N1030_01190, N1030_14945.

Further reactions:
D-Fructose 6-phosphate => D-Fructose 1,6-bisphosphate. ATP + D-Fructose 6-phosphate <=> ADP + D-Fructose 1,6-bisphosphate (R00756, EC 2.7.1.11). Catalysed by 6-phosphofructokinase 1: N1030_03445.
D-Fructose 1,6-bisphosphate => D-Fructose 6-phosphate. D-Fructose 1,6-bisphosphate + H2O <=> D-Fructose 6-phosphate + Orthophosphate (R00762, EC 3.1.3.11). Catalysed by fructose-1,6-bisphosphatase II: glpX (N1030_05985); fructose-1,6-bisphosphatase I: fbp (N1030_04650).
D-Fructose 1,6-bisphosphate <=> D-Glyceraldehyde 3-phosphate. D-Fructose 1,6-bisphosphate <=> Glycerone phosphate + D-Glyceraldehyde 3-phosphate (R01068, EC 4.1.2.13). Catalysed by fructose-bisphosphate aldolase, class II: fba (N1030_03240); fructose-bisphosphate aldolase, class I: N1030_12070, N1030_15240; fructose-bisphosphate aldolase / 2-amino-3,7-dideoxy-D-threo-hept-6-ulosonate synthase: N1030_15290, N1030_15295.
D-Glyceraldehyde 3-phosphate <=> Glycerone phosphate (R01015, EC 5.3.1.1). Catalysed by triosephosphate isomerase (TIM): tpiA (N1030_04820).
D-Fructose 1-phosphate <=> Glycerone phosphate + D-Glyceraldehyde (R02568, EC 4.1.2.13). Catalysed by fructose-bisphosphate aldolase, class II: fba; fructose-bisphosphate aldolase, class I: N1030_12070, N1030_15240; fructose-bisphosphate aldolase / 2-amino-3,7-dideoxy-D-threo-hept-6-ulosonate synthase: N1030_15290, N1030_15295.
D-Mannose => D-Mannose 6-phosphate. Protein N(pi)-phospho-L-histidine + D-Mannose <=> Protein histidine + D-Mannose 6-phosphate (R02630, EC 2.7.1.191). Catalysed by mannose PTS system EIIA component: N1030_04555.
L-Fuculose 1-phosphate => (S)-Lactaldehyde + Glycerone phosphate. L-Fuculose 1-phosphate <=> Glycerone phosphate + (S)-Lactaldehyde (R02262, EC 4.1.2.17). Catalysed by L-fuculose-phosphate aldolase: tsaA (N1030_12500).
D-Allose 6-phosphate <=> D-Allulose 6-phosphate (R09030, EC 5.3.1.6). Catalysed by ribose 5-phosphate isomerase B: rpiB (N1030_05770).

Modules complete in this genome:
GDP-L-Fuc biosynthesis, GDP-Man => GDP-L-Fuc (M01016)
GDP-Man biosynthesis, Fru-6P => GDP-Man (M01000)
